Entner-Doudoroff pathway in Pseudoxanthomonas broegbernensis

Class: Carbohydrate metabolism. Proteins placed by automatic annotation (unreviewed entries).

Member: phosphogluconate dehydratase (EC 4.2.1.12). Genes: edd (B1992_02735, A0A7V8GPF3)
  6-phospho-D-gluconate = 2-dehydro-3-deoxy-6-phospho-D-gluconate + H2O [RHEA:17277]
